Lipoprotein biosynthesis (diacylglyceryl transfer) in Providencia sneebia DSM 19967

Class: Protein modification. Proteins placed by automatic annotation (unreviewed entries).

Member: phosphatidylglycerol--prolipoprotein diacylglyceryl transferase (EC 2.5.1.145). Genes: lgt (OO7_04824, K8WRQ5)
  L-cysteinyl-[prolipoprotein] + a 1,2-diacyl-sn-glycero-3-phospho-(1'-sn-glycerol) = an S-1,2-diacyl-sn-glyceryl-L-cysteinyl-[prolipoprotein] + sn-glycerol 1-phosphate + H(+) [RHEA:56712]
